# Multi-process regulation > Programmed Cell Death (PCD) system > vacuole-mediated cell death > metacaspase-like regulator (MCP1)

Organism: Solanum lycopersicum
Source: MapMan bin assignment (PLAZA 5.0)

Genes assigned to this bin (6):
LOC101247964, LOC101247995, LOC101249016, LOC101260875, LOC101268763, MCA2

Identifier: 27.2.4.2
Parent bin: Multi-process regulation > Programmed Cell Death (PCD) system > vacuole-mediated cell death
